16bestgem Fistulifera solaris, a genome-scale metabolic model of Fistulifera solaris: subsystems with one or two reactions (part 6 of 9)

methanogenesis from acetate
- phosphate + acetyl-CoA <=> acetyl phosphate + CoA in the cytosol. phosphate acetyltransferase, encoded by (FisN_1Hh633 and FisN_19Hh247 and FisN_1Lh633 and FisN_19Lh247) or (FisN_1Hh633 and FisN_1Lh633).

sulfoacetaldehyde degradation I
- phosphate + acetyl-CoA <=> acetyl phosphate + CoA in the cytosol. phosphate acetyltransferase, encoded by (FisN_1Hh633 and FisN_19Hh247 and FisN_1Lh633 and FisN_19Lh247) or (FisN_1Hh633 and FisN_1Lh633).

choline biosynthesis III
- a 1,2-diacyl-sn-glycerol + CDP-choline <=> a phosphatidylcholine + CMP + H+ in the cytosol. choline/ethanolamine phosphotransferase, encoded by (FisN_4Lh550 and FisN_4Hh550) or (FisN_1Lh645 and FisN_1Hh645) or (FisN_17Hh065 and FisN_17Lh065).
- a phosphatidylcholine + H2O => a phosphatidate + choline + H+ in the cytosol. Phospholipase D, encoded by (FisN_15Hh031 and FisN_15Lh031) or (FisN_9Lh083 and FisN_9Hh083) or (FisN_24Hh061 and FisN_24Lh061).

peptidoglycan biosynthesis I (meso-diaminopimelate containing)
- UDP-N-acetyl-α-D-muramoyl-L-alanyl-γ-D-glutamyl-meso-2,6-diaminopimeloyl-D-alanyl-D-alanine + di-trans,octa-cis-undecaprenyl phosphate => Und-PP-Mur2Ac-L-Ala-γ-D-Glu-DAP-D-Ala-D-Ala + UMP in the cytosol. UDP-N-acetylmuramoyl-L-alanyl-D-glutamyl-meso-2,6-diaminopimelyl-D-alanyl-D-alanine:undecaprenyl-phosphate transferase, encoded by (FisN_22Hh036 and FisN_22Lh036) or (FisN_1Hh080 and FisN_1Lh080).

phosphatidylethanolamine biosynthesis I
- a CDP-diacylglycerol + L-serine => CMP + a phosphatidylserine + H+ in the cytosol. CDP-diacylglycerol-L-serine O-phosphatidyltransferase, encoded by FisN_19Hh139 and FisN_19Lh139.
- a phosphatidylserine + H+ => a phosphatidylethanolamine + CO2 in the cytosol. PS decarboxylase, encoded by (FisN_21Lh146 and FisN_21Hh146) or (FisN_5Hh250 and FisN_5Lh250) or (FisN_9Hh272 and FisN_9Lh272).

CDP-6-deoxy-D-gulose biosynthesis
- α-D-glucopyranose 1-phosphate <=> D-glucopyranose 6-phosphate in the cytosol. phosphoglucomutase / phosphopentomutase, encoded by (FisN_21Hh270 and FisN_21Lh270) or (FisN_17Lh227 and FisN_17Hh227) or (FisN_21Hh099 and FisN_21Lh099) or (FisN_8Lh190 and FisN_8Hh190) or (FisN_24Hh151 and FisN_24Lh151).

starch degradation III
- α-D-glucopyranose 1-phosphate <=> D-glucopyranose 6-phosphate in the cytosol. phosphoglucomutase / phosphopentomutase, encoded by (FisN_21Hh270 and FisN_21Lh270) or (FisN_17Lh227 and FisN_17Hh227) or (FisN_21Hh099 and FisN_21Lh099) or (FisN_8Lh190 and FisN_8Hh190) or (FisN_24Hh151 and FisN_24Lh151).

glucosylglycerol biosynthesis
- α-D-glucopyranose 1-phosphate <=> D-glucopyranose 6-phosphate in the cytosol. phosphoglucomutase / phosphopentomutase, encoded by (FisN_21Hh270 and FisN_21Lh270) or (FisN_17Lh227 and FisN_17Hh227) or (FisN_21Hh099 and FisN_21Lh099) or (FisN_8Lh190 and FisN_8Hh190) or (FisN_24Hh151 and FisN_24Lh151).

starch degradation V
- α-D-glucopyranose 1-phosphate <=> D-glucopyranose 6-phosphate in the cytosol. phosphoglucomutase / phosphopentomutase, encoded by (FisN_21Hh270 and FisN_21Lh270) or (FisN_17Lh227 and FisN_17Hh227) or (FisN_21Hh099 and FisN_21Lh099) or (FisN_8Lh190 and FisN_8Hh190) or (FisN_24Hh151 and FisN_24Lh151).

cyclic electron flow
- a plastoquinol [cytosol] + 2 an oxidized plastocyanin [cytosol] + 2 H+ [extracellular] => a plastoquinone [cytosol] + 2 a reduced plastocyanin [cytosol] + 4 H+ [cytosol]. Q-cycle, encoded by (FisN_3Hu440 and FisN_10Hh099 and FisN_10Lh099) or (FisN_8Lh070 and FisN_8Hh070).

L-phenylalanine biosynthesis III (cytosolic, plants)
- H+ + prephenate <=> 3-phenyl-2-oxopropanoate + H2O + CO2 in the cytosol. arogenate/prephenate dehydratase, encoded by (FisN_5Hh467 and FisN_5Lh467) or (FisN_6Lh136 and FisN_6Hh136) or (FisN_1Hh549 and FisN_1Lh549) or (FisN_22Hh121 and FisN_22Lh121).

3-dimethylallyl-4-hydroxybenzoate biosynthesis
- prephenate + NAD+ => 3-(4-hydroxyphenyl)pyruvate + CO2 + NADH in the cytosol. Prephenate:NAD+ oxidoreductase(decarboxylating), encoded by (FisN_6Lh136 and FisN_6Hh136) or (FisN_1Hh549 and FisN_6Lh136 and FisN_1Lh549 and FisN_6Hh136).

glutathione-glutaredoxin redox reactions
- 2 glutathione + an oxidized glutaredoxin => glutathione disulfide + a reduced glutaredoxin in the cytosol. glutaredoxin reductase (glutathione), no gene assigned.

L-cysteine biosynthesis VII (from S-sulfo-L-cysteine)
- 2 glutathione + an oxidized glutaredoxin => glutathione disulfide + a reduced glutaredoxin in the cytosol. glutaredoxin reductase (glutathione), no gene assigned.
- L-serine + acetyl-CoA => O-acetyl-L-serine + CoA in the cytosol. serine O-acetyltransferase, encoded by (FisN_15Lh342 and FisN_15Hh342) or (FisN_10Hh166 and FisN_10Lh166) or (FisN_13Hh011 and FisN_13Lh011).

beta-alanine biosynthesis II
- propanoyl-CoA + an oxidized electron-transfer flavoprotein + H+ => acryloyl-CoA + a reduced electron-transfer flavoprotein in the cytosol. butyryl-CoA dehydrogenase, encoded by FisN_4Hh363 and FisN_4Lh363.
- 3-hydroxypropanoyl-CoA + H2O => H+ + 3-hydroxypropanoate + CoA in the cytosol. 3-hydroxyisobutyryl-CoA hydrolase, encoded by FisN_9Hu211 and FisN_9Hu210.

propanoyl CoA degradation I
- ATP + propanoyl-CoA + hydrogencarbonate <=> H+ + (S)-methylmalonyl-CoA + phosphate + ADP in the cytosol. Propanoyl-CoA:carbon-dioxide ligase (ADP-forming), encoded by (FisN_4Hh117 and FisN_4Lh117) or (FisN_2Hh086 and FisN_2Lh086) or (FisN_25Hh031 and FisN_25Lh031) or (FisN_37Hh012 and FisN_37Lh012) or (FisN_15Lh062 and FisN_15Hh062) or (FisN_3Lh371 and FisN_3Hh371).

PRPP biosynthesis
- D-ribose 5-phosphate + ATP <=> 5-phospho-α-D-ribose 1-diphosphate + AMP + H+ in the cytosol. ribose-phosphate pyrophosphokinase, encoded by (FisN_4Lh344 and FisN_4Hh344) or (FisN_8Lu152) or (FisN_2Hh170 and FisN_2Lh170) or (FisN_31Hh022 and FisN_31Lh022) or (FisN_4Lh344 and FisN_2Hh170 and FisN_2Lh170 and FisN_4Hh344).

pseudouridine degradation
- pseudouridine + ATP => H+ + pseudouridine 5'-phosphate + ADP in the cytosol. pseudouridylate synthase / pseudouridine kinase, encoded by (FisN_11Hh089 and FisN_11Lh089) or (FisN_11Lh035 and FisN_11Hh035).
- D-ribofuranose 5-phosphate + uracil <=> H2O + pseudouridine 5'-phosphate in the cytosol. pseudouridylate synthase / pseudouridine kinase, encoded by (FisN_11Hh089 and FisN_11Lh089) or (FisN_25Hh025 and FisN_25Lh023 and FisN_25Lh025 and FisN_25Hh023) or (FisN_7Lh301 and FisN_7Hh301).

protective electron sinks in the thylakoid membrane (PSII to PTOX)
- hν [cytosol] + 2 a plastoquinone [cytosol] + 4 H+ [extracellular] + 2 H2O [cytosol] => 2 a plastoquinol [cytosol] + 4 H+ [cytosol] + dioxygen [cytosol]. photosystem II PsbU protein, encoded by (FisN_31Hh082 and FisN_31Lh082) or (FisN_5Lh372 and FisN_5Hh372) or (FisN_30Hh079 and FisN_30Lh079) or (FisN_6Lh123 and FisN_6Hh123) or (FisN_26Hh159 and FisN_26Lh159).

N-methyl-Δ1-pyrrolinium cation biosynthesis
- S-adenosyl-L-methionine + putrescine => H+ + S-adenosyl-L-homocysteine + N-methylputrescine in the cytosol. S-Adenosyl-L-methionine:putrescine N-methyltransferase, encoded by FisN_4Hh396 and FisN_3Hh253 and FisN_4Lh396 and FisN_3Lh253.

4-amino-2-methyl-5-diphosphomethylpyrimidine biosynthesis
- 4-amino-2-methyl-5-(phosphooxymethyl)pyrimidine + ATP => 4-amino-2-methyl-5-(diphosphooxymethyl)pyrimidine + ADP in the cytosol. ATP:4-amino-2-methyl-5-phosphomethylpyrimidine phosphotransferase, encoded by FisN_13Hh185 and FisN_13Lh185.

pyruvate fermentation to acetate VII
- pyruvate + CoA + 2 an oxidized ferredoxin [iron-sulfur] cluster <=> acetyl-CoA + CO2 + 2 a reduced ferredoxin [iron-sulfur] cluster + H+ in the cytosol. pyruvate-ferredoxin/flavodoxin oxidoreductase, encoded by (FisN_11Lh327) or (FisN_11Hh327).

pyruvate fermentation to acetate I
- pyruvate + CoA + 2 an oxidized ferredoxin [iron-sulfur] cluster <=> acetyl-CoA + CO2 + 2 a reduced ferredoxin [iron-sulfur] cluster + H+ in the cytosol. pyruvate-ferredoxin/flavodoxin oxidoreductase, encoded by (FisN_11Lh327) or (FisN_11Hh327).

reductive monocarboxylic acid cycle
- pyruvate + CoA + 2 an oxidized ferredoxin [iron-sulfur] cluster <=> acetyl-CoA + CO2 + 2 a reduced ferredoxin [iron-sulfur] cluster + H+ in the cytosol. pyruvate-ferredoxin/flavodoxin oxidoreductase, encoded by (FisN_11Lh327) or (FisN_11Hh327).
- acetyl-CoA + formate <=> pyruvate + CoA in the cytosol. formate C-acetyltransferase, encoded by FisN_27Hh076 and FisN_27Lh076.

pyruvate fermentation to acetate VI
- pyruvate + CoA + 2 an oxidized ferredoxin [iron-sulfur] cluster <=> acetyl-CoA + CO2 + 2 a reduced ferredoxin [iron-sulfur] cluster + H+ in the cytosol. pyruvate-ferredoxin/flavodoxin oxidoreductase, encoded by (FisN_11Lh327) or (FisN_11Hh327).
- succinate + CoA + ATP <=> succinyl-CoA + ADP + phosphate in the cytosol. succinyl-CoA synthetase beta subunit, encoded by (FisN_9Lh080 and FisN_9Hh080) or (FisN_14Lh206 and FisN_14Hh206).

pyruvate fermentation to acetate III
- pyruvate + CoA + 2 an oxidized ferredoxin [iron-sulfur] cluster <=> acetyl-CoA + CO2 + 2 a reduced ferredoxin [iron-sulfur] cluster + H+ in the cytosol. pyruvate-ferredoxin/flavodoxin oxidoreductase, encoded by (FisN_11Lh327) or (FisN_11Hh327).

L-glutamate degradation VII (to butanoate)
- pyruvate + CoA + 2 an oxidized ferredoxin [iron-sulfur] cluster <=> acetyl-CoA + CO2 + 2 a reduced ferredoxin [iron-sulfur] cluster + H+ in the cytosol. pyruvate-ferredoxin/flavodoxin oxidoreductase, encoded by (FisN_11Lh327) or (FisN_11Hh327).

PWY-8275
- pyruvate + CoA + 2 an oxidized ferredoxin [iron-sulfur] cluster <=> acetyl-CoA + CO2 + 2 a reduced ferredoxin [iron-sulfur] cluster + H+ in the cytosol. pyruvate-ferredoxin/flavodoxin oxidoreductase, encoded by (FisN_11Lh327) or (FisN_11Hh327).

superpathway of glycolysis, pyruvate dehydrogenase, TCA, and glyoxylate bypass
- pyruvate + NAD+ + CoA => CO2 + NADH + acetyl-CoA in the cytosol. pyruvate dehydrogenase E1 component beta subunit, encoded by (FisN_13Lh297 and FisN_13Hh297) or (FisN_3Lh038 and FisN_3Hh038) or (FisN_12Lh029 and FisN_12Hh029) or (FisN_38Lh010 and FisN_38Hh010) or (FisN_20Lh183 and FisN_20Hh183).

pyruvate fermentation to acetate V
- pyruvate + NAD+ + CoA => CO2 + NADH + acetyl-CoA in the cytosol. pyruvate dehydrogenase E1 component beta subunit, encoded by (FisN_13Lh297 and FisN_13Hh297) or (FisN_3Lh038 and FisN_3Hh038) or (FisN_12Lh029 and FisN_12Hh029) or (FisN_38Lh010 and FisN_38Hh010) or (FisN_20Lh183 and FisN_20Hh183).
- succinate + CoA + ATP <=> succinyl-CoA + ADP + phosphate in the cytosol. succinyl-CoA synthetase beta subunit, encoded by (FisN_9Lh080 and FisN_9Hh080) or (FisN_14Lh206 and FisN_14Hh206).

queuosine biosynthesis II (queuine salvage)
- a guanine34 in tRNA + queuine => a queuosine34 in tRNA + guanine in the cytosol. queuine tRNA-ribosyltransferase, encoded by (FisN_24Hh124 and FisN_24Lh124) or (FisN_3Lh090 and FisN_3Hh090).

2,5-xylenol and 3,5-xylenol degradation
- (R)-citramalate <=> citraconate + H2O in the cytosol. (R)-2-Methylmalate hydro-lyase, encoded by (FisN_6Hh385 and FisN_6Lh385) or (FisN_6Hh354 and FisN_6Lh354).

3-methylthiopropanoate biosynthesis
- 1,2-dihydroxy-5-(methylsulfanyl)pent-1-en-3-one + dioxygen => H+ + 3-(methylsulfanyl)propanoate + formate + carbon monoxide in the cytosol. 1,2-dihydroxy-3-keto-5-methylthiopentene dioxygenase, encoded by (FisN_25Lh094 and FisN_25Hh094) or (FisN_7Lh302 and FisN_7Hh302) or (FisN_11Lh006 and FisN_11Hh037 and FisN_4Hu327 and FisN_11Hh156 and FisN_11Lh037 and FisN_11Hh006 and FisN_11Lh156 and FisN_34Hu028).

(R)-cysteate degradation
- (2R)-3-sulfolactate + NAD+ <=> H+ + 3-sulfopyruvate + NADH in the cytosol. (2R)-3-sulfolactate dehydrogenase (NAD+), encoded by FisN_8Lh356 and FisN_8Hh356.
- L-cysteate + 2-oxoglutarate <=> 3-sulfopyruvate + L-glutamate in the cytosol. aspartate aminotransferase, mitochondrial, encoded by (FisN_22Hh121 and FisN_22Lh121) or (FisN_21Lh146 and FisN_21Hh146) or (FisN_23Hh166 and FisN_21Hh146 and FisN_21Lh146 and FisN_23Lh166) or (FisN_6Lh204 and FisN_6Hh204) or (FisN_24Hh010 and FisN_24Lh010) or (FisN_23Hh166 and FisN_23Lh166) or (FisN_33Lh038 and FisN_33Hh038).

coenzyme M biosynthesis I
- (2R)-3-sulfolactate + NAD+ <=> H+ + 3-sulfopyruvate + NADH in the cytosol. (2R)-3-sulfolactate dehydrogenase (NAD+), encoded by FisN_8Lh356 and FisN_8Hh356.

acrylonitrile degradation I
- acrylamide + H2O => ammonium + acrylate in the cytosol. Acrylamidase, encoded by (FisN_12Lu181) or (FisN_10Hh244 and FisN_10Lh244) or (FisN_7Hh061 and FisN_7Lh061) or (FisN_6Hh421 and FisN_6Lh421).

adenosylcobinamide-GDP biosynthesis from cobyrinate a,c-diamide
- a [reduced flavoprotein] + 2 cob(II)yrinate a,c-diamide-[corrinoid adenosyltranferase] => an [oxidized flavoprotein] + 2 cob(I)yrinate a,c-diamide-[corrinoid adenosyltranferase] + 2 H+ in the cytosol. cob(II)yrinic acid-a,c-diamide:FMN oxidoreductase, no gene assigned.

hydrogen to fumarate electron transfer
- a menaquinol + fumarate <=> a menaquinone + succinate in the cytosol. succinate dehydrogenase (ubiquinone) cytochrome b560 subunit, encoded by (FisN_15Lh182 and FisN_15Hh182) or (FisN_10Lh148 and FisN_10Hh148) or (FisN_18Hh084 and FisN_18Lh084) or (FisN_11Hh010 and FisN_11Lh010) or (FisN_24Hh229 and FisN_24Lh229).

glycerol-3-phosphate to fumarate electron transfer
- a menaquinol + fumarate <=> a menaquinone + succinate in the cytosol. succinate dehydrogenase (ubiquinone) cytochrome b560 subunit, encoded by (FisN_15Lh182 and FisN_15Hh182) or (FisN_10Lh148 and FisN_10Hh148) or (FisN_18Hh084 and FisN_18Lh084) or (FisN_11Hh010 and FisN_11Lh010) or (FisN_24Hh229 and FisN_24Lh229).
- a menaquinone + sn-glycerol 3-phosphate => a menaquinol + glycerone phosphate in the cytosol. glycerol-3-phosphate dehydrogenase, encoded by (FisN_3Hh478 and FisN_3Lh478) or (FisN_37Hh002 and FisN_37Lh002) or (FisN_10Lh296 and FisN_10Hh296).

NADH to fumarate electron transfer
- a menaquinol + fumarate <=> a menaquinone + succinate in the cytosol. succinate dehydrogenase (ubiquinone) cytochrome b560 subunit, encoded by (FisN_15Lh182 and FisN_15Hh182) or (FisN_10Lh148 and FisN_10Hh148) or (FisN_18Hh084 and FisN_18Lh084) or (FisN_11Hh010 and FisN_11Lh010) or (FisN_24Hh229 and FisN_24Lh229).

roseoflavin biosynthesis
- ATP + riboflavin => FMN + ADP + H+ in the cytosol. riboflavin kinase, encoded by (FisN_16Lh282 and FisN_16Hh282) or (FisN_1Lh600 and FisN_1Hh600) or (FisN_1Lh600 and FisN_16Lh282 and FisN_1Hh600 and FisN_16Hh282) or (FisN_24Lh126 and FisN_22Hh185 and FisN_22Lh185 and FisN_24Hh126).

ribose phosphorylation
- D-ribofuranose + ATP => D-ribofuranose 5-phosphate + ADP + H+ in the cytosol. ribokinase, encoded by (FisN_1Hh278 and FisN_1Lh278) or (FisN_1Hh549 and FisN_6Lh136 and FisN_1Lh549 and FisN_6Hh136) or (FisN_11Hh040 and FisN_11Lh040) or (FisN_6Lh136 and FisN_6Hh136) or (FisN_11Lh035 and FisN_11Hh035) or (FisN_12Lh151 and FisN_12Hh151) or (FisN_14Lh336 and FisN_14Hh336).

putrescine degradation III
- acetyl-CoA + putrescine => N-acetylputrescine + CoA + H+ in the cytosol. diamine N-acetyltransferase, encoded by FisN_1Hh420 and FisN_1Lh420.

canavanine biosynthesis
- O-ureido-L-homoserine + L-aspartate + ATP => H+ + canavaninosuccinate + AMP + diphosphate in the cytosol. argininosuccinate synthase, encoded by FisN_6Hh183 and FisN_6Lh183.
- canavaninosuccinate => L-canavanine + fumarate in the cytosol. argininosuccinate lyase, encoded by (FisN_5Lh324 and FisN_5Hh324) or (FisN_5Hh093 and FisN_5Lh093).

cinnamate and 3-hydroxycinnamate degradation to 2-hydroxypentadienoate
- 3-hydroxycinnamate + dioxygen + NADH + H+ => 2,3-dihydroxy-trans-cinnamate + H2O + NAD+ in the cytosol. 3-(3-hydroxy-phenyl)propionate hydroxylase, encoded by FisN_1Hh609.

methylsalicylate degradation
- 4-methylsalicylate + dioxygen + NADH + 2 H+ => 4-methylcatechol + CO2 + H2O + NAD+ in the cytosol. 4-methylsalicylate hydroxylase, encoded by (FisN_1Hh382 and FisN_1Lh382) or (FisN_9Lh003 and FisN_13Lh067 and FisN_7Lh169 and FisN_7Hh169 and FisN_13Hh067 and FisN_9Hh003) or (FisN_5Lh444 and FisN_5Hh444) or (FisN_16Lh154 and FisN_16Hh154).
- 5-methylsalicylate + dioxygen + NADH + 2 H+ => NAD+ + 4-methylcatechol + CO2 + H2O in the cytosol. 5-methylsalicylate hydroxylase, encoded by (FisN_1Hh382 and FisN_1Lh382) or (FisN_9Lh003 and FisN_13Lh067 and FisN_7Lh169 and FisN_7Hh169 and FisN_13Hh067 and FisN_9Hh003) or (FisN_5Lh444 and FisN_5Hh444) or (FisN_16Lh154 and FisN_16Hh154).

cuticular wax biosynthesis
- a very-long-chain fatty aldehyde => a very long-chain alkane + carbon monoxide in the cytosol. RXN-1025, encoded by FisN_33Hh055 and FisN_33Lh055 and FisN_9Lu089.
- a very-long-chain fatty alcohol + a long-chain fatty acyl-CoA => a very-long-chain alcohol--long-chain acyl wax ester + CoA in the cytosol. diacylglycerol O-acyltransferase 2, encoded by (FisN_23Hh193 and FisN_23Lh193) or (FisN_16Lh181 and FisN_16Hh181) or (FisN_3Hh339) or (FisN_3Lh340) or (FisN_3Hh340) or (FisN_21Lh158).

gentisate degradation I
- 3-fumarylpyruvate + H2O => H+ + fumarate + pyruvate in the cytosol. 3-Fumarylpyruvate acylhydrolase, encoded by FisN_21Hh155 and FisN_21Lh155.

5-nitroanthranilate degradation
- 3-fumarylpyruvate + H2O => H+ + fumarate + pyruvate in the cytosol. 3-Fumarylpyruvate acylhydrolase, encoded by FisN_21Hh155 and FisN_21Lh155.

jasmonoyl-L-isoleucine inactivation
- (+)-7-epi-12-hydroxyjasmonoyl-L-isoleucine + H2O => cis-tuberonic acid + L-isoleucine in the cytosol. RXN-18481, encoded by FisN_16Hh224 and FisN_16Lh224.
- 3'-phosphoadenylyl-sulfate + cis-tuberonic acid => adenosine 3',5'-bisphosphate + cis-12-sulfojasmonate + H+ in the cytosol. RXN-10451, encoded by FisN_16Hh145 and FisN_16Lh145.

phosphatidylserine biosynthesis I
- a phosphatidylcholine + L-serine => a phosphatidylserine + choline in the cytosol. phosphatidylcholine-serine O-phosphatidyltransferase, encoded by FisN_4Lh419 and FisN_4Hh419.

myxol-2' fucoside biosynthesis
- rhodopin => 1'-hydroxy-γ-carotene in the cytosol. lycopene beta-cyclase, encoded by FisN_3Lh499 and FisN_3Hh499.

palmitoleate biosynthesis IV (fungi and animals)
- palmitoyl-CoA + 2 a ferrocytochrome b5 + dioxygen + 2 H+ => palmitoleoyl-CoA + 2 a ferricytochrome b5 + 2 H2O in the cytosol. stearoyl-CoA desaturase, encoded by (FisN_1Hh559 and FisN_1Hu555 and FisN_1Lu562 and FisN_1Lh559) or (FisN_10Hh205 and FisN_10Lh205) or (FisN_17Lh236 and FisN_17Hh236).
- palmitoleoyl-CoA + H2O => H+ + palmitoleate + CoA in the cytosol. RXN-10662, encoded by (FisN_6Lh119 and FisN_6Hh119) or (FisN_6Lh119 and FisN_2Lh426 and FisN_6Hh119 and FisN_2Hh426) or (FisN_20Hh035 and FisN_20Lh035) or (FisN_1Lh065 and FisN_1Hh065) or (FisN_2Lh426 and FisN_2Hh426).

sorgoleone biosynthesis
- palmitoyl-CoA + 2 a ferrocytochrome b5 + dioxygen + 2 H+ => palmitoleoyl-CoA + 2 a ferricytochrome b5 + 2 H2O in the cytosol. stearoyl-CoA desaturase, encoded by (FisN_1Hh559 and FisN_1Hu555 and FisN_1Lu562 and FisN_1Lh559) or (FisN_10Hh205 and FisN_10Lh205) or (FisN_17Lh236 and FisN_17Hh236).

esterified suberin biosynthesis
- feruloyl-CoA + 16-hydroxypalmitate => CoA + 16-feruloyloxypalmitate in the cytosol. HHT, encoded by FisN_12Lh071 and FisN_12Hh071.

L-phenylalanine degradation II (anaerobic)
- L-phenylalanine + 2-oxoglutarate <=> 3-phenyl-2-oxopropanoate + L-glutamate in the cytosol. aspartate aminotransferase, mitochondrial, encoded by (FisN_22Hh121 and FisN_22Lh121) or (FisN_6Lh204 and FisN_6Hh204) or (FisN_24Hh010 and FisN_24Lh010) or (FisN_23Hh166 and FisN_23Lh166) or (FisN_33Lh038 and FisN_33Hh038) or (FisN_21Lh146 and FisN_21Hh146) or (FisN_1Hh549 and FisN_6Lh136 and FisN_1Lh549 and FisN_6Hh136) or (FisN_23Hh166 and FisN_21Hh146 and FisN_21Lh146 and FisN_23Lh166).

L-phenylalanine degradation VI (Stickland reaction)
- L-phenylalanine + 2-oxoglutarate <=> 3-phenyl-2-oxopropanoate + L-glutamate in the cytosol. aspartate aminotransferase, mitochondrial, encoded by (FisN_22Hh121 and FisN_22Lh121) or (FisN_6Lh204 and FisN_6Hh204) or (FisN_24Hh010 and FisN_24Lh010) or (FisN_23Hh166 and FisN_23Lh166) or (FisN_33Lh038 and FisN_33Hh038) or (FisN_21Lh146 and FisN_21Hh146) or (FisN_1Hh549 and FisN_6Lh136 and FisN_1Lh549 and FisN_6Hh136) or (FisN_23Hh166 and FisN_21Hh146 and FisN_21Lh146 and FisN_23Lh166).

phenylethylamine degradation I
- 2-phenylethylamine + dioxygen + H2O => phenylacetaldehyde + ammonium + hydrogen peroxide in the cytosol. phenylethylamine oxidase, encoded by (FisN_24Lh046 and FisN_24Hh046) or (FisN_11Hh110 and FisN_11Lh110) or (FisN_28Lh009 and FisN_28Hh009) or (FisN_24Hh207 and FisN_24Lh207) or (FisN_21Hh257 and FisN_21Lh257) or (FisN_24Lh083 and FisN_24Lh046 and FisN_24Hh083 and FisN_24Hh046) or (FisN_12Lh294 and FisN_12Hh294) or (FisN_24Lh083 and FisN_24Hh083) or (FisN_13Lh371 and FisN_2Hh557 and FisN_13Hh371 and FisN_2Lh557).

phosalacine biosynthesis
- 1-carboxyvinyl carboxyphosphonate => carboxyphosphinopyruvate in the cytosol. 1-carboxyvinyl carboxyphosphonate phosphorylmutase, encoded by FisN_12Lh336 and FisN_12Hh336.
- carboxyphosphinopyruvate + H+ => 3-(hydroxyphosphinoyl)pyruvate + CO2 in the cytosol. carboxyphosphonopyruvate carboxy-lyase, encoded by FisN_12Lh336 and FisN_12Hh336.

phosphinothricin tripeptide biosynthesis
- 1-carboxyvinyl carboxyphosphonate => carboxyphosphinopyruvate in the cytosol. 1-carboxyvinyl carboxyphosphonate phosphorylmutase, encoded by FisN_12Lh336 and FisN_12Hh336.
- carboxyphosphinopyruvate + H+ => 3-(hydroxyphosphinoyl)pyruvate + CO2 in the cytosol. carboxyphosphonopyruvate carboxy-lyase, encoded by FisN_12Lh336 and FisN_12Hh336.

retinol biosynthesis
- all-trans-retinol + NADP+ <=> NADPH + all-trans-retinal + H+ in the cytosol. retinol dehydrogenase 12, encoded by (FisN_8Lu264) or (FisN_26Lh121 and FisN_26Hh121) or (FisN_1Hh162 and FisN_1Lh162) or (FisN_7Hh088 and FisN_7Lh088) or (FisN_6Lh046 and FisN_6Hh045 and FisN_6Hh044 and FisN_6Hh046 and FisN_6Lh047 and FisN_6Hh047 and FisN_6Lh045 and FisN_6Lh044) or (FisN_19Lh040) or (FisN_11Hh015) or (FisN_19Hh040).
- β-carotene + dioxygen => 2 all-trans-retinal in the cytosol. beta-carotene 15,15'-dioxygenase, encoded by FisN_9Hh063.

the visual cycle I (vertebrates)
- all-trans-retinol + NADP+ <=> NADPH + all-trans-retinal + H+ in the cytosol. retinol dehydrogenase 12, encoded by (FisN_8Lu264) or (FisN_26Lh121 and FisN_26Hh121) or (FisN_1Hh162 and FisN_1Lh162) or (FisN_7Hh088 and FisN_7Lh088) or (FisN_6Lh046 and FisN_6Hh045 and FisN_6Hh044 and FisN_6Hh046 and FisN_6Lh047 and FisN_6Hh047 and FisN_6Lh045 and FisN_6Lh044) or (FisN_19Lh040) or (FisN_11Hh015) or (FisN_19Hh040).
- an 11-cis-retinol-[retinal-binding protein] + NAD+ => NADH + an 11-cis-retinal-[retinal-binding protein] + H+ in the cytosol. 11-cis-retinol dehydrogenase, encoded by FisN_20Lh164 and FisN_20Hh164.

superpathway of sulfide oxidation (Acidithiobacillus ferrooxidans)
- 2 S-sulfanylglutathione + a reduced two electron carrier <=> bisorganyltrisulfane + hydrogen sulfide + an oxidized electron carrier in the cytosol. RXN-10851, no gene assigned.

L-dopa degradation
- S-adenosyl-L-methionine + L-dopa => 3-O-methyldopa + S-adenosyl-L-homocysteine + H+ in the cytosol. catechol O-methyltransferase, encoded by (FisN_3Lh144 and FisN_3Hh144) or (FisN_3Lh338) or (FisN_3Hh338).

peptidoglycan biosynthesis III (mycobacteria)
- UDP-N-acetyl-α-D-muramoyl-L-alanyl-γ-D-glutamyl-meso-2,6-diaminopimeloyl-D-alanyl-D-alanine + trans,octacis-decaprenyl phosphate => Mur2Ac(oyl-L-Ala-γ-D-Glu-DAP-D-Ala-D-Ala)-PP-Dec + UMP in the cytosol. RXN-11028, encoded by (FisN_22Hh036 and FisN_22Lh036) or (FisN_1Hh080 and FisN_1Lh080).

capsiconiate biosynthesis
- H+ + feruloyl-CoA + NADPH => coniferaldehyde + NADP+ + CoA in the cytosol. Coniferyl aldehyde:NADP+ oxidoreductase (CoA-cinnamoylating), encoded by FisN_16Hh182 and FisN_4Hh218 and FisN_16Lh182 and FisN_4Lh218.
- coniferyl alcohol + NADP+ <=> coniferaldehyde + NADPH + H+ in the cytosol. cinnamyl-alcohol dehydrogenase, encoded by FisN_9Lh078 and FisN_9Hh078.

melatonin degradation I
- N-acetyl-serotonin + UDP-α-D-glucuronate => N-acetyl-serotonin glucuronide + UDP + H+ in the cytosol. N-acetylserotonin UDP-glucuronosyltransferase, encoded by (FisN_16Lh270 and FisN_16Hh270) or (FisN_18Lh196 and FisN_18Hh196).

thymine degradation
- 5,6-dihydrothymine + H2O <=> 3-(carbamoylamino)-2-methylpropanoate + H+ in the cytosol. 5,6-Dihydrothymine amidohydrolase, encoded by FisN_35Hh042 and FisN_35Lh042.
- 3-(carbamoylamino)-2-methylpropanoate + H2O + 2 H+ => (R)-3-amino-2-methylpropanoate + ammonium + CO2 in the cytosol. 3-Ureidoisobutyrate amidohydrolase, encoded by FisN_2Lh187 and FisN_2Hh187.

homocarnosine biosynthesis
- 4-aminobutanoate + L-histidine + ATP => H+ + homocarnosine + ADP + phosphate in the cytosol. L-histidine:4-aminobutanoate ligase (ADP-forming), encoded by (FisN_28Hh022 and FisN_28Lh022) or (FisN_25Hh031 and FisN_25Lh031).

caffeoylglucarate biosynthesis
- trans-caffeate + CoA + ATP => (E)-caffeoyl-CoA + AMP + diphosphate in the cytosol. 4-coumarate--CoA ligase, encoded by (FisN_5Lh284 and FisN_5Hh284) or (FisN_32Hu037).

trans-caffeate degradation (aerobic)
- trans-caffeate + CoA + ATP => (E)-caffeoyl-CoA + AMP + diphosphate in the cytosol. 4-coumarate--CoA ligase, encoded by (FisN_5Lh284 and FisN_5Hh284) or (FisN_32Hu037).

suberin monomers biosynthesis
- trans-caffeate + CoA + ATP => (E)-caffeoyl-CoA + AMP + diphosphate in the cytosol. 4-coumarate--CoA ligase, encoded by (FisN_5Lh284 and FisN_5Hh284) or (FisN_32Hu037).
- feruloyl-CoA + tyramine <=> H+ + N-feruloyltyramine + CoA in the cytosol. Feruloyl-CoA:tyramine N-(hydroxycinnamoyl)transferase, encoded by FisN_1Hh420 and FisN_1Lh420.

pyridoxal 5'-phosphate biosynthesis II
- aldehydo-D-ribose 5-phosphate + D-glyceraldehyde 3-phosphate + L-glutamine => pyridoxal 5'-phosphate + L-glutamate + phosphate + 3 H2O + H+ in the cytosol. 5'-phosphate synthase pdxT subunit, encoded by (FisN_3Hh284 and FisN_3Lh284) or (FisN_24Lh155 and FisN_24Hh155).

peptidoglycan biosynthesis V (beta-lactam resistance)
- UDP-N-acetyl-α-D-muramoyl-L-alanyl-γ-D-glutamyl-L-lysyl-D-alanine + di-trans,octa-cis-undecaprenyl phosphate => Und-PP-Mur2Ac-L-Ala-γ-D-Glu-L-Lys-D-Ala + UMP in the cytosol. RXN-11347, encoded by (FisN_22Hh036 and FisN_22Lh036) or (FisN_1Hh080 and FisN_1Lh080).

ceramide degradation
- a sphingoid base + ATP => a sphingoid 1-phosphate + ADP + H+ in the cytosol. sphingosine kinase, encoded by FisN_16Hh151 and FisN_16Lh151.

8-amino-7-oxononanoate biosynthesis II
- a pimeloyl-[acp] + L-alanine + H+ => (8S)-8-amino-7-oxononanoate + CO2 + a soluble [acyl-carrier protein] in the cytosol. 8-amino-7-oxononanoate synthase, encoded by (FisN_17Hh011 and FisN_17Lh011) or (FisN_1Lh622 and FisN_1Hh622) or (FisN_16Hh085 and FisN_16Lh085).

8-amino-7-oxononanoate biosynthesis I
- a pimeloyl-[acp] + L-alanine + H+ => (8S)-8-amino-7-oxononanoate + CO2 + a soluble [acyl-carrier protein] in the cytosol. 8-amino-7-oxononanoate synthase, encoded by (FisN_17Hh011 and FisN_17Lh011) or (FisN_1Lh622 and FisN_1Hh622) or (FisN_16Hh085 and FisN_16Lh085).

8-amino-7-oxononanoate biosynthesis IV
- a pimeloyl-[acp] + L-alanine + H+ => (8S)-8-amino-7-oxononanoate + CO2 + a soluble [acyl-carrier protein] in the cytosol. 8-amino-7-oxononanoate synthase, encoded by (FisN_17Hh011 and FisN_17Lh011) or (FisN_1Lh622 and FisN_1Hh622) or (FisN_16Hh085 and FisN_16Lh085).

gibberellin inactivation I (2beta-hydroxylation)
- gibberellin A1 + 2-oxoglutarate + dioxygen => gibberellin A8 + succinate + CO2 in the cytosol. (Gibberellin-1),2-oxoglutarate:oxygen oxidoreductase, encoded by FisN_4Hh069 and FisN_4Lh069.

farnesylcysteine salvage pathway
- S-(2E,6E)-farnesyl-L-cysteine + dioxygen + H2O => (2E,6E)-farnesal + L-cysteine + hydrogen peroxide in the cytosol. prenylcysteine oxidase / farnesylcysteine lyase, encoded by FisN_12Lh294 and FisN_12Hh294.
- CTP + (2E,6E)-farnesol => CDP + (2E,6E)-farnesyl phosphate + H+ in the cytosol. CTP:2-trans,6-trans-farnesol O-phosphotransferase, encoded by (FisN_9Hh352 and FisN_9Lh352) or (FisN_11Lh133 and FisN_11Hh133).

arachidonate biosynthesis I (6-desaturase, lower eukaryotes)
- a [glycerolipid]-linoleate + dioxygen + 2 a ferrocytochrome b5 + 2 H+ => a [glycerolipid]-γ-linolenate + 2 a ferricytochrome b5 + 2 H2O in the cytosol. RXN-11680, encoded by (FisN_23Lh099 and FisN_23Hh099) or (FisN_17Lh236 and FisN_17Hh236) or (FisN_5Lh439 and FisN_5Hh439).
- a [glycerolipid]-di-homo-γ-linolenate + 2 a ferrocytochrome b5 + dioxygen + 2 H+ => a [glycerolipid]-arachidonate + 2 a ferricytochrome b5 + 2 H2O in the cytosol. di-homo-γ-linolenate Δ5 desaturase, encoded by (FisN_35Hh015 and FisN_35Lh015) or (FisN_19Lh054).

sulfolactate degradation III
- L-cysteate + 2-oxoglutarate <=> 3-sulfopyruvate + L-glutamate in the cytosol. aspartate aminotransferase, mitochondrial, encoded by (FisN_22Hh121 and FisN_22Lh121) or (FisN_21Lh146 and FisN_21Hh146) or (FisN_23Hh166 and FisN_21Hh146 and FisN_21Lh146 and FisN_23Lh166) or (FisN_6Lh204 and FisN_6Hh204) or (FisN_24Hh010 and FisN_24Lh010) or (FisN_23Hh166 and FisN_23Lh166) or (FisN_33Lh038 and FisN_33Hh038).

coenzyme M biosynthesis II
- L-cysteate + 2-oxoglutarate <=> 3-sulfopyruvate + L-glutamate in the cytosol. aspartate aminotransferase, mitochondrial, encoded by (FisN_22Hh121 and FisN_22Lh121) or (FisN_21Lh146 and FisN_21Hh146) or (FisN_23Hh166 and FisN_21Hh146 and FisN_21Lh146 and FisN_23Lh166) or (FisN_6Lh204 and FisN_6Hh204) or (FisN_24Hh010 and FisN_24Lh010) or (FisN_23Hh166 and FisN_23Lh166) or (FisN_33Lh038 and FisN_33Hh038).

juvenile hormone III biosynthesis I
- (2E,6E)-farnesyl diphosphate + H2O => H+ + (2E,6E)-farnesyl phosphate + phosphate in the cytosol. farnesyl diphosphate phosphatase, encoded by FisN_24Lh172 and FisN_24Hh172.

cholesterol biosynthesis III (via desmosterol)
- 5α-cholesta-7,24-dien-3β-ol + 2 a ferrocytochrome b5 + dioxygen + 2 H+ => 7-dehydrodesmosterol + 2 a ferricytochrome b5 + 2 H2O in the cytosol. Delta7-sterol 5-desaturase, encoded by (FisN_14Lh114 and FisN_14Hh114) or (FisN_4Hh096 and FisN_4Lh096) or (FisN_21Hh280 and FisN_21Lh280).
- 7-dehydrodesmosterol + NADPH + H+ => desmosterol + NADP+ in the cytosol. 7-dehydrocholesterol reductase, encoded by FisN_11Lh261 and FisN_11Hh261.

neurosporaxanthin biosynthesis
- torulene + dioxygen => 4'-apo-β-carotenal + 3-methylbut-2-enal in the cytosol. CAO-2, encoded by (FisN_6Hh307 and FisN_6Lh307) or (FisN_9Lh063 and FisN_9Hh063).

L-ascorbate degradation IV
- L-idonate + NAD+ => 5-dehydro-D-gluconate + NADH + H+ in the cytosol. L-Idonate:NAD oxidoreductase, encoded by FisN_4Lu513 and FisN_UnNu018.

lacto-series glycosphingolipids biosynthesis
- UDP-α-D-galactose + a β-D-glucosyl-N-acylsphingosine => a lactosylceramide + H+ + UDP in the cytosol. 1-4 galactosyltransferase, encoded by FisN_20Lh076 and FisN_20Hh076.

globo-series glycosphingolipids biosynthesis
- UDP-α-D-galactose + a β-D-glucosyl-N-acylsphingosine => a lactosylceramide + H+ + UDP in the cytosol. 1-4 galactosyltransferase, encoded by FisN_20Lh076 and FisN_20Hh076.
- CMP-N-acetyl-β-neuraminate + SSEA-3 => SSEA-4 + CMP + H+ in the cytosol. RXN-18299, encoded by FisN_2Lh205 and FisN_2Hh205.

ganglio-series glycosphingolipids biosynthesis
- UDP-α-D-galactose + a β-D-glucosyl-N-acylsphingosine => a lactosylceramide + H+ + UDP in the cytosol. 1-4 galactosyltransferase, encoded by FisN_20Lh076 and FisN_20Hh076.
- CMP-N-acetyl-β-neuraminate + a ganglioside GA1 => a ganglioside GM1b + CMP + H+ in the cytosol. RXN-18287, encoded by FisN_2Lh205 and FisN_2Hh205.

solasodine glycosylation
- UDP-α-D-glucose + solasodine => UDP + solasodine 3-O-β-D-glucoside + H+ in the cytosol. sterol 3beta-glucosyltransferase, encoded by FisN_16Lh270 and FisN_16Hh270.

rhamnogalacturonan type I degradation II (bacteria)
- a rhamnogalacturonan type I + H2O => [rhamnogalacturonan I oligosaccharide]-α-L-rhamnose + 4-deoxy-4,5-unsaturated α-D-galactopyranosyluronate-[rhamnogalacturonan I oligosaccharide] in the cytosol. RG-lyase, encoded by (FisN_12Hh210 and FisN_12Lh210) or (FisN_24Hh002 and FisN_24Lh002).

sulfoquinovosyl diacylglycerol biosynthesis
- UDP-α-D-glucose + sulfite + H+ => UDP-α-D-sulfoquinovopyranose + H2O in the cytosol. UDP-sulfoquinovose synthase, encoded by (FisN_10Lh215 and FisN_10Hh215) or (FisN_3Lh568 and FisN_3Hh568).

galactolipid biosynthesis II
- UDP-α-D-galactose + a 1,2-diacyl-3-O-(β-D-galactopyranosyl)-sn-glycerol => H+ + an α,β-digalactosyldiacylglycerol + UDP in the cytosol. digalactosyldiacylglycerol synthase, encoded by (FisN_26Lh110 and FisN_20Lh256 and FisN_20Hh256 and FisN_26Hh110 and FisN_26Hh102 and FisN_26Lh102) or (FisN_34Lh002 and FisN_22Hh022 and FisN_26Lh110 and FisN_26Lh102 and FisN_20Lh256 and FisN_20Hh256 and FisN_26Hh110 and FisN_26Hh102 and FisN_22Lh022 and FisN_34Hh002) or (FisN_34Hh002 and FisN_34Lh002) or (FisN_22Lh022 and FisN_22Hh022).

carotenoid cleavage
- all-trans-10'-apo-β-carotenal + dioxygen => 13-apo-β-carotenone + (2E,4E,6E)-4-methylocta-2,4,6-trienedial in the cytosol. all-trans-β-apo-10'-carotenal 13,14-cleaving dioxygenase, encoded by (FisN_39Lh005 and FisN_39Hh005) or (FisN_9Lh063 and FisN_9Hh063).

L-ascorbate degradation II (bacterial, aerobic)
- 2 L-ascorbate + hydrogen peroxide => L-ascorbate + dehydroascorbate + 2 H2O in the cytosol. L-ascorbate peroxidase, encoded by (FisN_4Hh388 and FisN_5Hh251 and FisN_5Lh251 and FisN_4Lh388) or (FisN_4Hh388 and FisN_4Lh388) or (FisN_7Lh361 and FisN_7Hh361) or (FisN_5Hh251 and FisN_5Lh251).
- dehydroascorbate + H2O => 2,3-didehydro-L-gulonate in the cytosol. L-Dehydroascorbate lactonohydrolase, no gene assigned.

two-component alkanesulfonate monooxygenase
- FMN + NADPH + 2 H+ => FMNH2 + NADP+ in the cytosol. biliverdin reductase / flavin reductase, encoded by (FisN_20Hh111 and FisN_20Lh111) or (FisN_3Hh551) or (FisN_3Lh551).

tRNA-uridine 2-thiolation (cytoplasmic)
- S-adenosyl-L-methionine + a carboxymethyluridine34 in tRNA => a 5-(2-methoxy-2-oxoethyl)uridine34 in tRNA + S-adenosyl-L-homocysteine in the cytosol. alkylated DNA repair protein alkB homolog 8, encoded by (FisN_4Lh354 and FisN_4Hh354) or (FisN_13Lh181 and FisN_13Hh181).

fatty acid beta-oxidation V (unsaturated, odd number, di-isomerase-dependent)
- a (3E,5Z)-alka-3,5-dienoyl-CoA => a (2E,4E)-2,4-dienoyl-CoA in the cytosol. Delta(3,5)-Delta(2,4)-dienoyl-CoA isomerase, encoded by FisN_15Hu278.

retinoate biosynthesis I
- an all-trans retinol-[cellular-retinol-binding-protein] + NAD+ => an all-trans retinal-[cellular-retinol-binding-protein] + NADH + H+ in the cytosol. MDR, encoded by (FisN_10Lh111 and FisN_10Hh111) or (FisN_20Lh164 and FisN_20Hh164) or (FisN_26Lh121 and FisN_26Hh121).

L-alanine biosynthesis III
- L-cysteine + an unsulfurated => L-alanine + a sulfurated in the cytosol. cysteine desulfurase, encoded by (FisN_33Lh020 and FisN_33Hh020) or (FisN_9Hh252 and FisN_9Lh252) or (FisN_26Lh019 and FisN_26Hh019) or (FisN_4Hh408 and FisN_4Lh408).

base-degraded thiamine salvage
- aminomethylpyrimidine + H2O => 4-amino-2-methyl-5-pyrimidinemethanol + ammonium in the cytosol. 4-amino-5-aminomethyl-2-methylpyrimidine aminohydrolase, encoded by FisN_13Hh185 and FisN_13Lh185.

long chain fatty acid ester synthesis (engineered)
- a long-chain fatty acid + CoA + ATP => a long-chain fatty acyl-CoA + diphosphate + AMP in the cytosol. long-chain acyl-CoA synthetase, encoded by (FisN_2Lh426 and FisN_2Hh426) or (FisN_33Lh039 and FisN_33Hh039) or (FisN_6Lh368 and FisN_6Hh368) or (FisN_6Lh119 and FisN_6Hh119) or (FisN_9Hh201 and FisN_9Lh201) or (FisN_14Hh316 and FisN_14Lh316) or (FisN_26Lh078 and FisN_26Hh078) or (FisN_16Hh085 and FisN_16Lh085) or (FisN_5Hh080 and FisN_5Lh080) or (FisN_9Lh213 and FisN_9Hh213) or (FisN_6Lh119 and FisN_2Lh426 and FisN_6Hh119 and FisN_2Hh426) or (FisN_5Lh284 and FisN_5Hh284).
- a long-chain fatty acyl-CoA + ethanol => CoA + a long-chain acyl ethyl ester in the cytosol. ethanol—long-chain acyl CoA acyltransferase, encoded by (FisN_23Hh193 and FisN_23Lh193) or (FisN_16Lh181 and FisN_16Hh181) or (FisN_3Hh339) or (FisN_3Lh340) or (FisN_3Hh340) or (FisN_21Lh158).

selenate reduction
- selenate + ATP + H+ => adenosine 5'-phosphoselenate + diphosphate in the cytosol. 3'-phosphoadenosine 5'-phosphosulfate synthase, encoded by (FisN_5Lh438 and FisN_5Hh438) or (FisN_10Lh135 and FisN_10Hh135) or (FisN_4Hh520 and FisN_4Lh520).
- adenosine 5'-phosphoselenate + 2 glutathione => selenite + AMP + glutathione disulfide + 2 H+ in the cytosol. adenylyl-sulfate reductase, encoded by FisN_34Hh054.

lipoate salvage II
- a [lipoyl-carrier protein]-N6-[(R)-lipoyl]-L-lysine + H2O => a [lipoyl-carrier protein]-L-lysine + (R)-lipoate in the cytosol. lipoamidase, encoded by FisN_9Lh093 and FisN_9Hh093.